A KEGG organism pathway
Organism: Thermotoga maritima MSB8 (Prokaryotes > Bacteria > Thermotogota > Thermotoga)
Projected from a reference pathway through KEGG orthologs, so not all of it need apply to this organism.

[Reactions]
- Acrylamide => Acrylic acid. Acrylic acid + Ammonia <=> Acrylamide + H2O (R05551, EC 3.5.1.4). Catalysed by amidase: THMA_0115.
- 2-Phenylacetamide => Phenylacetic acid. 2-Phenylacetamide + H2O <=> Phenylacetic acid + Ammonia (R02540, EC 3.5.1.4). Catalysed by amidase: THMA_0115.

Name of this pathway: Styrene degradation - Thermotoga maritima MSB8
KEGG pathway tmw00643
Class: Metabolism > Xenobiotics biodegradation and metabolism
